A KEGG organism pathway
Organism: Marinobacterium sp. LSUCC0821 (Prokaryotes > Bacteria > other Gammaproteobacteria > Marinobacterium)
Derived from the reference map by orthology, which does not show that the pathway is active here.
Only part of this genome's gene assignments is listed here.

Reactions
  Palmitoyl-CoA => Hexadecanoic acid. Palmitoyl-CoA + H2O <=> CoA + Hexadecanoic acid (R01274, EC 3.1.2.2, 3.1.2.-). Catalysed by acyl-CoA thioesterase I: HH196_08060.

This pathway is Biosynthesis of unsaturated fatty acids - Marinobacterium sp. LSUCC0821.
KEGG pathway marl01040
Class: Metabolism > Lipid metabolism
